Selenocysteinyl-tRNA(Sec) biosynthesis in Caballeronia choica

Class: Aminoacyl-tRNA biosynthesis. Proteins placed by automatic annotation (unreviewed entries).

Sub-pathway: L-seryl-tRNA(Sec) from L-serine and tRNA(Sec)
Step 1 of 1: serine--tRNA ligase (EC 6.1.1.11). Genes: serS (AWB68_04259, A0A158JU26)
  tRNA(Sec) + L-serine + ATP = L-seryl-tRNA(Sec) + AMP + diphosphate + H(+) [RHEA:42580]
  tRNA(Ser) + L-serine + ATP = L-seryl-tRNA(Ser) + AMP + diphosphate + H(+) [RHEA:12292]

Sub-pathway: selenocysteinyl-tRNA(Sec) from L-seryl-tRNA(Sec) (bacterial route)
Step 1 of 1: L-seryl-tRNA(Sec) selenium transferase (EC 2.9.1.1). Genes: selA (AWB68_01282, A0A158G5L2)
  L-seryl-tRNA(Sec) + selenophosphate + H(+) = L-selenocysteinyl-tRNA(Sec) + phosphate [RHEA:22728]
